3-deoxy-D-manno-octulosonate biosynthesis in Vibrio caribbeanicus ATCC BAA-2122

Class: Carbohydrate biosynthesis. Proteins placed by automatic annotation (unreviewed entries).

Sub-pathway: 3-deoxy-D-manno-octulosonate from D-ribulose 5-phosphate
Step 2 of 3: 3-deoxy-8-phosphooctulonate synthase (EC 2.5.1.55). Genes: kdsA (VIBC2010_05689, E3BMC5)
  D-arabinose 5-phosphate + phosphoenolpyruvate + H2O = 3-deoxy-alpha-D-manno-2-octulosonate-8-phosphate + phosphate [RHEA:14053]
